Organism: Marinobacterium marinum. Proteins placed by automatic annotation (unreviewed entries).

Sub-pathway: phosphatidylethanolamine from CDP-diacylglycerol
Step 2 of 2: phosphatidylserine decarboxylase (EC 4.1.1.65). Genes: psd (H1S06_14280, A0A7W1X0E0)
  a 1,2-diacyl-sn-glycero-3-phospho-L-serine + H(+) = a 1,2-diacyl-sn-glycero-3-phosphoethanolamine + CO2 [RHEA:20828]

Pathway: phosphatidylethanolamine biosynthesis (phospholipid metabolism) in Marinobacterium marinum.
